Organism: Homo sapiens

Components:
- ELANE (Neutrophil elastase, UniProt P08246)
- PRTN3 (Myeloblastin, UniProt P24158)
- CEACAM6 (Cell adhesion molecule CEACAM6, UniProt P40199)
- CFAP58 (Cilia- and flagella-associated protein 58, UniProt Q5T655)
- ELOA2 (Elongin-A2, UniProt Q8IYF1)
- LRRC17 (Leucine-rich repeat-containing protein 17, UniProt Q8N6Y2)

hu.MAP: huMAP3_07914.1
Evidence: machine learning method evidence used in automatic assertion (ECO:0008004)

Complex: Predicted complex CEACAM6-CFAP58-ELANE-ELOA2 and others
Complex Portal accession: CPX-16275